# D-Amino acid metabolism - Streptomyces qinzhouensis
KEGG pathway sqz00470
Organism: Streptomyces qinzhouensis (Prokaryotes > Bacteria > Actinomycetota > Streptomyces)
Derived from the reference map by orthology, which does not show that the pathway is active here.
Class: Metabolism > Metabolism of other amino acids

## Reactions
  cis-4-Hydroxy-D-proline => 1-Pyrroline-4-hydroxy-2-carboxylate. cis-4-Hydroxy-D-proline + Oxygen <=> 1-Pyrroline-4-hydroxy-2-carboxylate + Hydrogen peroxide (R04221, EC 1.4.3.3). Catalysed by D-amino-acid oxidase: FQU76_09845.
  D-Arginine => D-Ornithine. D-Arginine + H2O <=> D-Ornithine + Urea (R02458, EC 3.5.3.10). Catalysed by guanidinobutyrase / D-arginase: speB (FQU76_10240).
  D-Ornithine => 5-Amino-2-oxopentanoic acid. D-Ornithine + H2O + Oxygen <=> 5-Amino-2-oxopentanoic acid + Ammonia + Hydrogen peroxide (R02457, EC 1.4.3.3). Catalysed by D-amino-acid oxidase: FQU76_09845.
  D-Arginine => 5-Guanidino-2-oxopentanoate. D-Arginine + H2O + Oxygen <=> 5-Guanidino-2-oxopentanoate + Ammonia + Hydrogen peroxide (R02923, EC 1.4.3.3). Catalysed by D-amino-acid oxidase: FQU76_09845.
  L-Alanine <=> D-Alanine (R00401, EC 5.1.1.1). Catalysed by alanine racemase: FQU76_20940.
  D-Alanine => D-Alanyl-D-alanine. ATP + 2 D-Alanine <=> ADP + Orthophosphate + D-Alanyl-D-alanine (R01150, EC 6.3.2.4). Catalysed by D-alanine-D-alanine ligase: FQU76_18510, FQU76_18565, FQU76_24870, FQU76_27440.
  D-Glutamine => D-Glutamate. D-Glutamine + H2O <=> D-Glutamate + Ammonia (R01579, EC 3.5.1.2). Catalysed by phosphoribosylformylglycinamidine synthase subunit PurQ / glutaminase: purQ (FQU76_15545).
  D-Glutamate => UDP-N-acetylmuramoyl-L-alanyl-D-glutamate. ATP + UDP-N-acetylmuramoyl-L-alanine + D-Glutamate <=> ADP + Orthophosphate + UDP-N-acetylmuramoyl-L-alanyl-D-glutamate (R02783, EC 6.3.2.9). Catalysed by UDP-N-acetylmuramoylalanine--D-glutamate ligase: FQU76_07020.
  N-Acetyl-D-glutamate <=> N-Acetyl-L-glutamate (R13097, EC 5.1.1.25). Catalysed by L-Ala-D/L-Glu epimerase / N-acetyl-D-glutamate racemase: FQU76_02775.
  L-Glutamate <=> D-Glutamate (R00260, EC 5.1.1.3). Catalysed by glutamate racemase: FQU76_01915.
  D-Proline => 1-Pyrroline-2-carboxylate. D-Proline + Oxygen <=> 1-Pyrroline-2-carboxylate + Hydrogen peroxide (R02894, EC 1.4.3.3). Catalysed by D-amino-acid oxidase: FQU76_09845.
  LL-2,6-Diaminoheptanedioate <=> meso-2,6-Diaminoheptanedioate (R02735, EC 5.1.1.7). Catalysed by diaminopimelate epimerase: FQU76_25835.
  meso-2,6-Diaminoheptanedioate => L-Lysine. meso-2,6-Diaminoheptanedioate <=> L-Lysine + CO2 (R00451, EC 4.1.1.20). Catalysed by diaminopimelate decarboxylase: FQU76_11985, lysA (FQU76_23735), FQU76_27745, lysA (FQU76_32365), FQU76_33025.
